GDP-L-fucose biosynthesis via de novo pathway in Crocosphaera subtropica ATCC 51142

Class: Nucleotide-sugar biosynthesis. Proteins placed by automatic annotation (unreviewed entries).

Sub-pathway: GDP-L-fucose from GDP-alpha-D-mannose
Step 2 of 2: GDP-L-fucose synthase (EC 1.1.1.271). Genes: fcl (cce_3232, B1WXN9)
  GDP-beta-L-fucose + NADP(+) = GDP-4-dehydro-alpha-D-rhamnose + NADPH + H(+) [RHEA:18885]
